Protoheme biosynthesis in Arachidicoccus rhizosphaerae

Class: Porphyrin-containing compound metabolism. Proteins placed by automatic annotation (unreviewed entries).

Sub-pathway: protoheme from protoporphyrin-IX
Step 1 of 1: protoporphyrin ferrochelatase (EC 4.98.1.1); coproporphyrin ferrochelatase (EC 4.99.1.9). Genes: hemH (SAMN05192529_12623, A0A1H4C091)
  heme b + 2 H(+) = protoporphyrin IX + Fe(2+) [RHEA:22584]
  Fe-coproporphyrin III + 2 H(+) = coproporphyrin III + Fe(2+) [RHEA:49572]
